Protoporphyrin-IX biosynthesis in Stenotrophobium rhamnosiphilum

Class: Porphyrin-containing compound metabolism. Proteins placed by automatic annotation (unreviewed entries).

Sub-pathway: 5-aminolevulinate from L-glutamyl-tRNA(Glu)
Step 1 of 2: glutamyl-tRNA reductase (EC 1.2.1.70). Genes: hemA (CJD38_01565, A0A2T5MJS2)
  (S)-4-amino-5-oxopentanoate + tRNA(Glu) + NADP(+) = L-glutamyl-tRNA(Glu) + NADPH + H(+) [RHEA:12344]
Step 2 of 2: glutamate-1-semialdehyde 2,1-aminomutase (EC 5.4.3.8). Genes: hemL (CJD38_10120, A0A2T5MGE9)
  (S)-4-amino-5-oxopentanoate = 5-aminolevulinate [RHEA:14265]

Sub-pathway: coproporphyrinogen-III from 5-aminolevulinate
Step 1 of 4: porphobilinogen synthase (EC 4.2.1.24). Genes: CJD38_08715 (A0A2T5MFQ6)
  2 5-aminolevulinate = porphobilinogen + 2 H2O + H(+) [RHEA:24064]
Step 2 of 4: hydroxymethylbilane synthase (EC 2.5.1.61). Genes: hemC (CJD38_09270, A0A2T5MG05)
  4 porphobilinogen + H2O = hydroxymethylbilane + 4 NH4(+) [RHEA:13185]
Step 3 of 4: uroporphyrinogen-III synthase (EC 4.2.1.75). Genes: CJD38_09275 (A0A2T5MG19)
  hydroxymethylbilane = uroporphyrinogen III + H2O [RHEA:18965]
Step 4 of 4: uroporphyrinogen decarboxylase (EC 4.1.1.37). Genes: hemE (CJD38_07855, A0A2T5MFC1)
  uroporphyrinogen III + 4 H(+) = coproporphyrinogen III + 4 CO2 [RHEA:19865]

Sub-pathway: protoporphyrinogen-IX from coproporphyrinogen-III (O2 route)
Step 1 of 1: coproporphyrinogen oxidase (EC 1.3.3.3). Genes: hemF (CJD38_07620, A0A2T5MF62)
  coproporphyrinogen III + O2 + 2 H(+) = protoporphyrinogen IX + 2 CO2 + 2 H2O [RHEA:18257]

Sub-pathway: protoporphyrin-IX from protoporphyrinogen-IX
Step 1 of 1. Genes: CJD38_16915 (A0A2T5MBB4)
  protoporphyrinogen IX + 3 A = protoporphyrin IX + 3 AH2 [RHEA:62000]
